Urea degradation in Chitinophaga terrae (ex Kim and Jung 2007)

Class: Nitrogen metabolism. Proteins placed by automatic annotation (unreviewed entries).

Sub-pathway: CO(2) and NH(3) from urea (urease route)
Step 1 of 1: urease (EC 3.5.1.5). Genes: ureB (SAMN05660909_04111, A0A1H4F289), ureC (SAMN05660909_04110, A0A1H4F2D8), ureA (SAMN05660909_04112, A0A1H4F2R0)
  urea + 2 H2O + H(+) = hydrogencarbonate + 2 NH4(+) [RHEA:20557]
